Gut microbiome atlas model msp_1989: Pentose and glucuronate interconversions
Organism: unclassified Bacteroidales (metagenomic species pangenome msp_1989)
14 reactions.
The model file names no subsystems; reactions are grouped by the subsystem or pathway that their identifiers have in BiGG, VMH, KEGG or MetaCyc, so a group may be only a fragment of its pathway.

1. 2,5-dioxopentanoate:NADP+ 5-oxidoreductase (rxn00196), EC 1.2.1.26
   H2O + NADP + 2,5-Dioxopentanoate → NADPH + 2-Oxoglutarate + 2 H+  (cytosol)

2. UDPglucose:NAD+ oxidoreductase (rxn00211), EC 1.1.1.22
   H2O + 2 NAD + UDP-glucose → 2 NADH + 3 H+ + UDPglucuronate  (cytosol)

3. D-Altronate hydro-lyase (rxn01122), EC 4.2.1.7
   D-Altronate → H2O + 2-keto-3-deoxygluconate  (cytosol)

4. ATP:D-xylulose 5-phosphotransferase (rxn01199), EC 2.7.1.17
   ATP + D-Lyxulose → ADP + D-Xylulose5-phosphate  (cytosol)

5. L-Xylulose 1-phosphate lactaldehyde-lyase (rxn01308), EC 4.1.2.19
   L-Xylulose 1-phosphate → Glycerone-phosphate + Glycolaldehyde  (cytosol)

6. D-Altronate:NAD+ 3-oxidoreductase (rxn01857), EC 1.1.1.58
   NAD + D-Altronate ⇌ NADH + H+ + D-Tagaturonate  (cytosol)

7. D-Galacturonate ketol-isomerase (rxn01457), EC 5.3.1.12
   D-Galacturonate ⇌ D-Tagaturonate  (cytosol)

8. 4-(4-Deoxy-alpha-D-gluc-4-enuronosyl)-D-galacturonate lyase (rxn03042), EC 4.2.2.6
   4-(4-Deoxy-alpha-D-gluc-4-enuronosyl)-D-galacturonate → 2 5-Dehydro-4-deoxy-D-glucuronate  (cytosol)

9. 5-Dehydro-4-deoxy-D-glucuronate ketol-isomerase (rxn03043), EC 5.3.1.17
   5-Dehydro-4-deoxy-D-glucuronate ⇌ 2,5-Diketo-3-deoxy-D-gluconate  (cytosol)

10. 2-Dehydro-3-deoxy-D-gluconate:NAD+ 5-oxidoreductase (rxn01124), EC 1.1.1.125, 1.1.1.127
   NADH + H+ + 2,5-Diketo-3-deoxy-D-gluconate → NAD + 2-keto-3-deoxygluconate  (cytosol)

11. D-mannonate hydro-lyase (rxn03885), EC 4.2.1.8
   D-Mannonate → H2O + 2-keto-3-deoxygluconate  (cytosol)

12. rxn05122, EC 3.2.1.67
   H2O + Digalacturonate → 2 D-Galacturonate  (cytosol)

13. beta-D-Glucuronoside glucuronosohydrolase (rxn06005), EC 3.2.1.31
   H2O + Glucuronide → Alcohol + Glucuronate  (cytosol)

14. D-Glucuronate ketol-isomerase (rxn01080), EC 5.3.1.12
   Glucuronate ⇌ D-Fructuronate  (cytosol)